Glycine, serine and threonine metabolism - Bdellovibrio bacteriovorus Tiberius
KEGG pathway bbat00260
Organism: Bdellovibrio bacteriovorus Tiberius (Prokaryotes > Bacteria > Bdellovibrionota > Bdellovibrio)
Projected from a reference pathway through KEGG orthologs, so not all of it need apply to this organism.
Class: Metabolism > Amino acid metabolism

Serine is derived from 3-phospho-D-glycerate, an intermediate of glycolysis, and glycine is derived from serine. Threonine is an essential amino acid, which animals cannot synthesize. In bacteria and plants, threonine is derived from aspartate.

Glycine cleavage system (module M00621, complete in this genome)
Step 1: Glycine + Lipoylprotein <=> [Protein]-S8-aminomethyldihydrolipoyllysine + CO2 (R03425, EC 1.4.4.2). Catalysed by glycine cleavage system P protein (glycine dehydrogenase): Bdt_0661.
Step 2: [Protein]-S8-aminomethyldihydrolipoyllysine + Tetrahydrofolate <=> Dihydrolipoylprotein + 5,10-Methylenetetrahydrofolate + Ammonia (R04125, EC 2.1.2.10). Catalysed by glycine cleavage system T protein (aminomethyltransferase): Bdt_0654.
Step 3: Dihydrolipoylprotein => Lipoylprotein. Dihydrolipoylprotein + NAD+ <=> Lipoylprotein + NADH + H+ (R03815, EC 1.8.1.4). Catalysed by dihydrolipoyl dehydrogenase: pdhD (Bdt_0740), lpdA (Bdt_2649).
Step 4: From the substrate of step 2: Glycine + Tetrahydrofolate => Ammonia + 5,10-Methylenetetrahydrofolate. Glycine + Tetrahydrofolate + NAD+ <=> 5,10-Methylenetetrahydrofolate + Ammonia + CO2 + NADH + H+ (R01221, EC 1.4.1.27). Catalysed by glycine cleavage system P protein (glycine dehydrogenase): Bdt_0661; dihydrolipoyl dehydrogenase: pdhD, lpdA; glycine cleavage system T protein (aminomethyltransferase): Bdt_0654; glycine cleavage system H protein: Bdt_2486.

Cysteine biosynthesis, homocysteine + serine => cysteine (module M00338, complete in this genome)
Step 1: L-Serine + L-Homocysteine => L-Cystathionine. L-Serine + L-Homocysteine <=> L-Cystathionine + H2O (R01290, EC 4.2.1.22). Catalysed by cystathionine beta-synthase: Bdt_3675.
Step 2: L-Cystathionine <=> L-Cysteine. L-Cystathionine + H2O <=> L-Cysteine + Ammonia + 2-Oxobutanoate (R01001, EC 4.4.1.1). Catalysed by cystathionine gamma-lyase: metB (Bdt_3674).

Threonine biosynthesis, aspartate => homoserine => threonine (module M00018, partly present)
Step 1: L-Aspartate => 4-Phospho-L-aspartate. ATP + L-Aspartate <=> ADP + 4-Phospho-L-aspartate (R00480, EC 2.7.2.4). Catalysed by aspartate kinase: lysC (Bdt_0124), lysC (Bdt_0510).
Step 2: 4-Phospho-L-aspartate => L-Aspartate 4-semialdehyde. L-Aspartate 4-semialdehyde + Orthophosphate + NADP+ <=> 4-Phospho-L-aspartate + NADPH + H+ (R02291, EC 1.2.1.11). Catalysed by aspartate-semialdehyde dehydrogenase: asd (Bdt_0473).
Step 3: L-Aspartate 4-semialdehyde <=> L-Homoserine. Reaction R01773 or R01775. No gene is listed for this step.
Step 4: L-Homoserine => O-Phospho-L-homoserine. ATP + L-Homoserine <=> ADP + O-Phospho-L-homoserine (R01771, EC 2.7.1.39). Catalysed by homoserine kinase type II: thrB (Bdt_2011).
Step 5: O-Phospho-L-homoserine => L-Threonine. Reaction R01466. No gene is listed for this step.

Further reactions
* Glycine <=> L-Serine. 5,10-Methylenetetrahydrofolate + Glycine + H2O <=> Tetrahydrofolate + L-Serine (R00945, EC 2.1.2.1). Catalysed by glycine hydroxymethyltransferase: glyA (Bdt_1977).
* L-Serine => Pyruvate. L-Serine <=> Pyruvate + Ammonia (R00220, EC 4.3.1.19). Catalysed by threonine dehydratase: ilvA (Bdt_0997).
* 3-Phospho-D-glycerate <=> 3-Phosphonooxypyruvate. 3-Phospho-D-glycerate + NAD+ <=> 3-Phosphonooxypyruvate + NADH + H+ (R01513, EC 1.1.1.95). Catalysed by D-3-phosphoglycerate dehydrogenase / 2-oxoglutarate reductase: serA (Bdt_1456), serA (Bdt_2828).
* L-Threonine <=> Glycine. L-Threonine <=> Glycine + Acetaldehyde (R00751, EC 4.1.2.48). Catalysed by threonine aldolase: lta (Bdt_1788).
* Aminoacetone => Methylglyoxal. Aminoacetone + H2O + Oxygen <=> Methylglyoxal + Ammonia + Hydrogen peroxide (R02529, EC 1.4.3.4). Catalysed by monoamine oxidase: Bdt_2476.
* Glycine <=> L-Allothreonine. L-Allothreonine <=> Glycine + Acetaldehyde (R06171, EC 4.1.2.48). Catalysed by threonine aldolase: lta.
* L-Allothreonine => L-2-Amino-3-oxobutanoic acid. L-Allothreonine + NADP+ <=> L-2-Amino-3-oxobutanoic acid + NADPH + H+ (R10851, EC 1.1.1.381). Catalysed by 3-hydroxy acid dehydrogenase / malonic semialdehyde reductase: Bdt_1293.
* L-Threonine => 2-Oxobutanoate. L-Threonine <=> 2-Oxobutanoate + Ammonia (R00996, EC 4.3.1.19). Catalysed by threonine dehydratase: ilvA.
* L-Serine => L-Cysteine. L-Serine + Hydrogen sulfide <=> L-Cysteine + H2O (R00891, EC 4.2.1.22). Catalysed by cystathionine beta-synthase: Bdt_3675.
* L-Serine => Phosphatidylserine. CDP-diacylglycerol + L-Serine <=> CMP + Phosphatidylserine (R01800, EC 2.7.8.8). Catalysed by CDP-diacylglycerol---serine O-phosphatidyltransferase: pssA (Bdt_0472).
* 2-Phospho-D-glycerate <=> 3-Phospho-D-glycerate (R01518, EC 5.4.2.11). Catalysed by 2,3-bisphosphoglycerate-dependent phosphoglycerate mutase: gpmA (Bdt_2646).

Modules complete in this genome
* Cysteine biosynthesis, homocysteine + serine => cysteine (M00338)
* Glycine cleavage system (M00621)
